Organism: Succinatimonas hippei YIT 12066. Proteins placed by automatic annotation (unreviewed entries).

Sub-pathway: L-seryl-tRNA(Sec) from L-serine and tRNA(Sec)
Step 1 of 1: serine--tRNA ligase (EC 6.1.1.11). Genes: serS (HMPREF9444_00463, E8LIE6)
  tRNA(Sec) + L-serine + ATP = L-seryl-tRNA(Sec) + AMP + diphosphate + H(+) [RHEA:42580]
  tRNA(Ser) + L-serine + ATP = L-seryl-tRNA(Ser) + AMP + diphosphate + H(+) [RHEA:12292]

Pathway: selenocysteinyl-tRNA(Sec) biosynthesis (aminoacyl-trna biosynthesis) in Succinatimonas hippei YIT 12066.
